Organism: Tepidanaerobacter acetatoxydans Re1, genome GCF_000213235.1 (Clostridia); 3 of 8 orthologous groups of one pathway present.

- PlsC, 1-acyl-sn-glycerol-3-phosphate acyltransferase (COG0204; EC 2.3.1.51): TEPRE1_RS00785 (WP_144080662.1, 200 aa), TEPRE1_RS06730 (WP_013778412.1, 198 aa)
- CdsA, CDP-diglyceride synthetase (COG0575; EC 2.7.7.41): TEPRE1_RS06285 (WP_013778328.1, 270 aa)
- PgpB, Membrane-associated phospholipid phosphatase (COG0671; EC 3.1.3.27): TEPRE1_RS01415 (WP_015294852.1, 428 aa), TEPRE1_RS05320 (WP_013778140.1, 281 aa)
Not found in this genome: PlsB (COG2937), Cls (COG1502), Psd (COG0688), PgsA (COG0558), PgpA (COG1267)

Pathway or system: Phospholipid biosynthesis.
